Organism: Stappia albiluteola. Proteins placed by automatic annotation (unreviewed entries).

Sub-pathway: CO(2) and NH(3) from urea (urease route)
Step 1 of 1: urease (EC 3.5.1.5). Genes: ureB (H2509_07995, A0A839ABK9), ureA (H2509_08000, A0A839AC83), ureC (H2509_07990, A0A839AER2)
  urea + 2 H2O + H(+) = hydrogencarbonate + 2 NH4(+) [RHEA:20557]

Pathway: urea degradation (nitrogen metabolism) in Stappia albiluteola.
